Growth hormone receptor signaling

Organism: Danio rerio
Source: Reactome R-DRE-982772; GO: growth hormone receptor signaling pathway via JAK-STAT (GO:0060397)

Inferred computationally, by protein orthology, from the curated human pathway; names of forms and residue numbers follow that pathway's proteins.

Parent pathway: Cytokine Signaling in Immune system

References, PMID: 20664532, 15601831, 8548048, 17488973

Steps, following the curated links (steps without a link are placed after those that make their inputs):

(1) Growth hormone receptor binds JAK2
Reaction: ghra(19-638) [plasma membrane] + JAK2 (jak2b) [cytosol] → Growth Hormone Receptor:JAK2 [plasma membrane]
Where:
  Growth Hormone Receptor:JAK2 = complex of ghra(19-638), JAK2 (jak2b)
References, PMID: 12920237, 7956946, 16081639, 8343952
Leads to: step 2

(2) Growth hormone receptor dimerizes
Reaction: 2 Growth Hormone Receptor:JAK2 → Growth Hormone Receptor-JAK2 dimer
Takes place in: plasma membrane
Negative regulators: GHBP:GHR
Where:
  Growth Hormone Receptor-JAK2 dimer = complex of 2 Growth Hormone Receptor:JAK2
  GHBP:GHR = complex of ghra(19-256), ghra(19-638)
References, PMID: 1948064, 16820415, 16116438, 8343952
Leads to: step 3

(3) Growth hormone binds the growth hormone receptor
Reaction: Growth Hormone Receptor-JAK2 dimer [plasma membrane] + Growth Hormone [extracellular region] → Growth Hormone: Growth Hormone Receptor-JAK2 dimer [plasma membrane]
Where:
  Growth Hormone = any of GH1, Homologues of CSH1
  Homologues of CSH1 = any of GH1, smtlb
  Growth Hormone: Growth Hormone Receptor-JAK2 dimer = complex of Growth Hormone Receptor-JAK2 dimer, Growth Hormone
References, PMID: 19927328, 1549776
Leads to: step 4

(4) GH:GHR:JAK2 complex undergoes a conformational change
Reaction: Growth Hormone: Growth Hormone Receptor-JAK2 dimer → Growth Hormone: Growth Hormone Receptor-JAK2 dimer
Takes place in: plasma membrane
References, PMID: 18488018, 20664532, 19927328, 16116438, 9974392
Leads to: step 5

(5) JAK2 phosphorylation
Reaction: Activated cytokine-like hormone receptors [plasma membrane] + 4 ATP [cytosol] → Activated cytokine-like hormone receptors, p-Y1007-JAK2 [plasma membrane] + 4 ADP [cytosol]
Activated by: PRLR ligands:Activated PRLR:JAK2 dimer:SH2B1 beta [plasma membrane]
Where:
  Activated cytokine-like hormone receptors = any of Growth Hormone: Growth Hormone Receptor-JAK2 dimer, PRLR ligands:PRLR:JAK2 dimer
  PRLR ligands:PRLR:JAK2 dimer = complex of Prolactin receptor ligands, PRLR:JAK2 dimer
  Prolactin receptor ligands = any of PRL, Placental lactogen, Growth Hormone
  Placental lactogen = complex of 2 Homologues of CSH1, Zn2+
  PRLR:JAK2 dimer = complex of 2 PRLR:JAK2
  PRLR:JAK2 = complex of prlra, JAK2 (jak2b)
  Activated cytokine-like hormone receptors, p-Y1007-JAK2 = any of Growth Hormone: Activated Growth Hormone Receptor- p(Y1007)-JAK2 dimer, PRLR ligands:Activated PRLR:p-Y1007-JAK2 dimer
  Growth Hormone: Activated Growth Hormone Receptor- p(Y1007)-JAK2 dimer = complex of Activated Growth Hormone Receptor:p(Y1007)-JAK2 dimer, Growth Hormone
  Activated Growth Hormone Receptor:p(Y1007)-JAK2 dimer = complex of 2 Activated Growth Hormone Receptor:p(Y1007)-JAK2
  Activated Growth Hormone Receptor:p(Y1007)-JAK2 = complex of ghra(19-638), p-Y1007-JAK2 (jak2b)
  p-Y1007-JAK2 (jak2b): with O4'-phospho-L-tyrosine at 1007
  PRLR ligands:Activated PRLR:p-Y1007-JAK2 dimer = complex of Prolactin receptor ligands, Activated PRLR:p(Y1007)-JAK2 dimer
  Activated PRLR:p(Y1007)-JAK2 dimer = complex of 2 Activated PRLR:p(Y1007)-JAK2
  Activated PRLR:p(Y1007)-JAK2 = complex of prlra, p-Y1007-JAK2 (jak2b)
  PRLR ligands:Activated PRLR:JAK2 dimer:SH2B1 beta = complex of SH2B1-2, PRLR ligands:PRLR:JAK2 dimer
References, PMID: 20664532, 9111318, 8007942, 20304997, 12456871, 11445442, 7508935, 10828073, 8343952, 15143188, 12479803, 7515493, 8188682, 16174768
Follows, from another pathway: PRLR activation (in Prolactin receptor signaling)
Leads to: step 6

(6) JAK2 phosphorylation of GHR
Reaction: Growth Hormone: Activated Growth Hormone Receptor- p(Y1007)-JAK2 dimer [plasma membrane] + 10 ATP [cytosol] → 10 ADP [cytosol] + Growth Hormone: Tyrosine phosphorylated Growth Hormone Receptor-p(Y1007)-JAK2 dimer [plasma membrane]
Catalyst: Growth Hormone: Activated Growth Hormone Receptor- p(Y1007)-JAK2 dimer [plasma membrane], protein tyrosine kinase activity (EC 2.7.10.2)
Where:
  Growth Hormone: Tyrosine phosphorylated Growth Hormone Receptor-p(Y1007)-JAK2 dimer = complex of Growth Hormone, Tyrosine phosphorylated Growth Hormone Receptor:p(Y1007)-JAK2 dimer
  Tyrosine phosphorylated Growth Hormone Receptor:p(Y1007)-JAK2 dimer = complex of 2 Tyrosine phosphorylated Growth Hormone Receptor:p(Y1007)-JAK2
  Tyrosine phosphorylated Growth Hormone Receptor:p(Y1007)-JAK2 = complex of p-Y1007-JAK2 (jak2b), phospho-ghra {O4'-phospho-L-tyrosine at 332, O4'-phospho-L-tyrosine at 487, O4'-phospho-L-tyrosine at 534, O4'-phospho-L-tyrosine at 566, O4'-phospho-L-tyrosine at 627}
References, PMID: 7691587, 3349036, 9121492, 8923468, 10551777, 8063815, 7545168, 10064597, 10976913, 8343952, 7535764

(7) Growth hormone forms dimers and oligomers
Reaction: Growth Hormone → Growth hormone oligomer
Takes place in: extracellular region
References, PMID: 19467614

(8) p-STAT5A/B dissociates from the Growth Hormone receptor
Reaction: Growth Hormone:Tyrosine phosphorylated Growth Hormone Receptor-p(Y1007)-JAK2 dimer:p-STAT5 [plasma membrane] → p-STAT5A, p-STAT5B [cytosol] + Growth Hormone: Tyrosine phosphorylated Growth Hormone Receptor-p(Y1007)-JAK2 dimer [plasma membrane]
Where:
  Growth Hormone:Tyrosine phosphorylated Growth Hormone Receptor-p(Y1007)-JAK2 dimer:p-STAT5 = complex of p-STAT5A, p-STAT5B, Growth Hormone: Tyrosine phosphorylated Growth Hormone Receptor-p(Y1007)-JAK2 dimer
  p-STAT5A, p-STAT5B = any of Homologues of p-Y694-STAT5A, phospho-stat5a(1-787) {O4'-phospho-L-tyrosine at 699}
  Homologues of p-Y694-STAT5A = any of phospho-stat6(1-794) {O4'-phospho-L-tyrosine at 694}, phospho-stat5b(1-794) {O4'-phospho-L-tyrosine at 694}, phospho-stat5a(1-794) {O4'-phospho-L-tyrosine at 694}
References, PMID: 11426647, 9030599

(9) Lyn activates ERK
Reaction: MAPKs + 4 ATP → p-T,Y MAPKs + 4 ADP
Takes place in: cytosol
Catalyst: Growth Hormone:Growth Hormone Receptor-JAK2 dimer:LYN [plasma membrane], non-membrane spanning protein tyrosine kinase activity (EC 2.7.10.2)
Where:
  MAPKs = any of MAPK1, MAPK3
  p-T,Y MAPKs = any of p-T202,Y204-MAPK3 (mapk3), p-T185,Y187-MAPK1 (mapk1)
  p-T202,Y204-MAPK3 (mapk3): with O-phospho-L-threonine at 202, O4'-phospho-L-tyrosine at 204
  p-T185,Y187-MAPK1 (mapk1): with O-phospho-L-threonine at 185, O4'-phospho-L-tyrosine at 187
  Growth Hormone:Growth Hormone Receptor-JAK2 dimer:LYN = complex of Ghost homologue of LYN, Growth Hormone: Growth Hormone Receptor-JAK2 dimer
References, PMID: 18488018, 20664532, 12845332

(10) GHBP binds GH
Reaction: ghra(19-256) + Growth Hormone → GHBP:GH
Takes place in: extracellular region
Where:
  GHBP:GH = complex of ghra(19-256), Growth Hormone
References, PMID: 8432866, 2387255, 2825030, 9058373, 3818897, 9135564, 3342762

(11) GHBP binds GHR
Reaction: ghra(19-256) [extracellular region] + ghra(19-638) [plasma membrane] → GHBP:GHR [plasma membrane]
References, PMID: 9058373

(12) PTP1B dephosphorylates GHR
Reaction: Growth Hormone: Tyrosine phosphorylated Growth Hormone Receptor-p(Y1007)-JAK2 dimer:SHP2 [plasma membrane] + 4 H2O [cytosol] → 4 Pi [cytosol] + Growth Hormone:p(Y332,487,627)-Growth Hormone Receptor-p(Y1007)-JAK2 dimer:SHP2 [plasma membrane]
Catalyst: Growth Hormone: Tyrosine phosphorylated Growth Hormone Receptor-p(Y1007)-JAK2 dimer:SHP2 [plasma membrane], protein tyrosine phosphatase activity (EC 3.1.3.48)
Where:
  Growth Hormone: Tyrosine phosphorylated Growth Hormone Receptor-p(Y1007)-JAK2 dimer:SHP2 = complex of Growth Hormone: Tyrosine phosphorylated Growth Hormone Receptor-p(Y1007)-JAK2 dimer, Ghost homologue of PTPN1
  Growth Hormone:p(Y332,487,627)-Growth Hormone Receptor-p(Y1007)-JAK2 dimer:SHP2 = complex of Growth Hormone:p(Y332,487,627)-Growth Hormone Receptor-p(Y1007)-JAK2 dimer, Ghost homologue of PTPN1
  Growth Hormone:p(Y332,487,627)-Growth Hormone Receptor-p(Y1007)-JAK2 dimer = complex of p(Y332,487,627)-Growth Hormone Receptor:p(Y1007)-JAK2 dimer, Growth Hormone
  p(Y332,487,627)-Growth Hormone Receptor:p(Y1007)-JAK2 dimer = complex of 2 p(Y332,487,627)-Growth Hormone Receptor:p(Y1007)-JAK2
  p(Y332,487,627)-Growth Hormone Receptor:p(Y1007)-JAK2 = complex of phospho-ghra {O4'-phospho-L-tyrosine at 332, O4'-phospho-L-tyrosine at 487, O4'-phospho-L-tyrosine at 627}, p-Y1007-JAK2 (jak2b)
References, PMID: 12907755

Participating genes (12): gh1, ghra, jak2b, mapk1, mapk3, prl, prlra, sh2b1, smtlb, stat5a, stat5b, stat6